A KEGG organism pathway
Organism: Sciurus vulgaris (Eurasian red squirrel)
Projected from a reference pathway through KEGG orthologs, so not all of it need apply to this organism.
Only part of this genome's gene assignments is listed here.

[Genes]
* NEU1 (306666635): sialidase-1 [K01186; EC 3.2.1.18]
* MAN2C1 (306655103): alpha-mannosidase [K01191; EC 3.2.1.24]
* FUCA1 (306657819): alpha-L-fucosidase [K01206; EC 3.2.1.51]
* FUCA2 (306665389): alpha-L-fucosidase [K01206; EC 3.2.1.51]
* ENGASE (306656167): mannosyl-glycoprotein endo-beta-N-acetylglucosaminidase [K01227; EC 3.2.1.96]
* GLB1 (306645848): beta-galactosidase [K12309; EC 3.2.1.23]
* ACX6B4_008956 (306646524): lysosomal alpha-mannosidase [K12311; EC 3.2.1.24]
* MAN2B1 (306646949): lysosomal alpha-mannosidase [K12311; EC 3.2.1.24]
* GBA2 (306644676): non-lysosomal glucosylceramidase [K17108; EC 3.2.1.45]

The pathway described above: Other glycan degradation - Sciurus vulgaris (Eurasian red squirrel)
KEGG pathway svul00511
Class: Metabolism > Glycan biosynthesis and metabolism
